Biotin metabolism in Drosophila melanogaster
Subsystem of Fruitfly-GEM, a genome-scale metabolic model of Drosophila melanogaster, version 2.1.0. It holds 12 reactions and 5 genes.

1. N6-D-Biotinyl-L-lysine amidohydrolase (MAR07662), EC 3.5.1.12
   biocytin + H2O => biotin + lysine  (nucleus)
   Genes: Btnd or CG32750 or CG32751 or vanin-like

2. N6-D-Biotinyl-L-lysine amidohydrolase (MAR07663), EC 3.5.1.12
   biocytin + H2O => biotin + lysine  (extracellular)
   Genes: Btnd or CG32750 or CG32751 or vanin-like

3. Apocarboxylase Formation, Mitochondrial (MAR00073)
   [apocarboxylase] + lysine => apoC-lys + H+ + H2O  (mitochondria)

4. Holocarboxylase Synthestase (Biotin Protein Ligase), Mitochondrial (MAR00092), EC 3.5.1.12
   apoC-lys + biotinyl-5-AMP => AMP + apoC-lys_btn + H+  (mitochondria)
   Genes: Hcs

5. Proteolysis of ApoC-Lys-Biotin, Mitochondrial (MAR00074)
   apoC-lys_btn + H2O => [apocarboxylase] + biocytin  (mitochondria)

6. Biotinidase (Biotin), Mitochondrial (MAR00091), EC 3.5.1.12
   biocytin + H2O => biotin + lysine  (mitochondria)
   Genes: Btnd or CG32750 or CG32751 or vanin-like
   Evidence: PMID 12459313, 15059618

7. biotin-[acetyl-CoA-carboxylase] ligase, mitochondrial (MAR00086), EC 6.3.4.15
   ATP + biotin + H+ => biotinyl-5-AMP + PPi  (mitochondria)
   Genes: Hcs
   Evidence: PMID 12459313, 7842009

8. N6-D-Biotinyl-L-lysine amidohydrolase (MAR07661), EC 3.5.1.12
   biocytin + H2O => biotin + lysine  (cytosol)
   Genes: Btnd or CG32750 or CG32751 or vanin-like

9. biotin:CoA ligase (AMP-forming) (MAR07668), EC 6.3.4.9, 6.3.4.10, 6.3.4.11, 6.3.4.15
   ATP + biotin + H+ => biotinyl-5-AMP + PPi  (cytosol)
   Genes: Hcs

10. Biotinyl-5'-AMP:apo-[carboxylase] ligase (AMP-forming) (MAR07670), EC 6.3.4.9, 6.3.4.10, 6.3.4.11, 6.3.4.15
   apoC-lys + biotinyl-5-AMP => AMP + apoC-lys_btn + H+  (cytosol)
   Genes: Hcs

11. apoC-lys_btn hydrolysis (MAR07671), EC 3.4.-.-
   apoC-lys_btn + H2O => [apocarboxylase] + biocytin  (cytosol)

12. [apocarboxylase] to apoC-lys conversion (MAR07669)
   [apocarboxylase] + lysine => apoC-lys + H+ + H2O  (cytosol)

Genes: Hcs, Btnd, CG32750, CG32751, vanin-like